Organism: Galleria mellonella. Proteins placed by automatic annotation (unreviewed entries).

Sub-pathway: protein N(6)-(lipoyl)lysine from octanoyl-[acyl-carrier-protein]
Step 1 of 2: lipoyl(octanoyl) transferase (EC 2.3.1.181). Genes: LOC113522781 (A0A6J1X933)
  octanoyl-[ACP] + L-lysyl-[protein] = N(6)-octanoyl-L-lysyl-[protein] + holo-[ACP] + H(+) [RHEA:17665]
Step 2 of 2: lipoyl synthase (EC 2.8.1.8). Genes: LOC113523319 (A0A6J1X9K6)
  [[Fe-S] cluster scaffold protein carrying a second [4Fe-4S](2+) cluster] + N(6)-octanoyl-L-lysyl-[protein] + 2 oxidized [2Fe-2S]-[ferredoxin] + 2 S-adenosyl-L-methionine + 4 H(+) = [[Fe-S] cluster scaffold protein] + N(6)-[(R)-dihydrolipoyl]-L-lysyl-[protein] + 4 Fe(3+) + 2 hydrogen sulfide + 2 5'-deoxyadenosine + 2 L-methionine + 2 reduced [2Fe-2S]-[ferredoxin] [RHEA:16585]

Pathway: protein lipoylation via endogenous pathway (protein modification) in Galleria mellonella.
